Urate degradation in Meiothermus ruber DSM 1279

Class: Purine metabolism. Proteins placed by automatic annotation (unreviewed entries).

Sub-pathway: (S)-allantoin from urate
Step 3 of 3: 2-oxo-4-hydroxy-4-carboxy-5-ureidoimidazoline decarboxylase (EC 4.1.1.97). Genes: Mrub_1392 (D3PRS1)
  5-hydroxy-2-oxo-4-ureido-2,5-dihydro-1H-imidazole-5-carboxylate + H(+) = (S)-allantoin + CO2 [RHEA:26301]
